A KEGG organism pathway
Organism: Thauera sinica (Prokaryotes > Bacteria > Betaproteobacteria > Thauera)
Derived from the reference map by orthology, which does not show that the pathway is active here.

Reaction sequence 1 (genes listed for only part of it):
(1) L-Aspartate => 4-Phospho-L-aspartate. ATP + L-Aspartate <=> ADP + 4-Phospho-L-aspartate (R00480, EC 2.7.2.4). Catalysed by aspartate kinase: CCZ27_04050.
(2) 4-Phospho-L-aspartate => L-Aspartate 4-semialdehyde. L-Aspartate 4-semialdehyde + Orthophosphate + NADP+ <=> 4-Phospho-L-aspartate + NADPH + H+ (R02291, EC 1.2.1.11). Catalysed by aspartate-semialdehyde dehydrogenase: asd (CCZ27_04400).
(3) L-Aspartate 4-semialdehyde <=> L-Homoserine. L-Homoserine + NAD+ <=> L-Aspartate 4-semialdehyde + NADH + H+ (R01773, EC 1.1.1.3). Catalysed by homoserine dehydrogenase: CCZ27_06980. Alternatively: L-Homoserine + NADP+ <=> L-Aspartate 4-semialdehyde + NADPH + H+ (R01775, EC 1.1.1.3). Catalysed by homoserine dehydrogenase: CCZ27_06980.
(4) L-Homoserine <=> O-Succinyl-L-homoserine. Succinyl-CoA + L-Homoserine <=> CoA + O-Succinyl-L-homoserine (R01777, EC 2.3.1.46). Catalysed by homoserine O-acetyltransferase/O-succinyltransferase: CCZ27_19815.
(5) O-Succinyl-L-homoserine => L-Cystathionine. O-Succinyl-L-homoserine + L-Cysteine <=> L-Cystathionine + Succinate (R03260, EC 2.5.1.48). Catalysed by cystathionine gamma-synthase: CCZ27_02810.
(6) From the product of step 3: L-Homoserine => O-Phospho-L-homoserine. Reaction R01771. No gene is listed for this step.
(7) O-Phospho-L-homoserine => L-Cystathionine. Reaction R13363. No gene is listed for this step.
(8) L-Cystathionine => L-Homocysteine. L-Cystathionine + H2O <=> L-Homocysteine + Ammonia + Pyruvate (R01286, EC 4.4.1.13). Catalysed by cysteine-S-conjugate beta-lyase: metC (CCZ27_12475).
(9) L-Homocysteine => L-Methionine. 5-Methyltetrahydrofolate + L-Homocysteine <=> Tetrahydrofolate + L-Methionine (R00946, EC 2.1.1.13). Catalysed by 5-methyltetrahydrofolate--homocysteine methyltransferase: CCZ27_17380. Alternatively: 5-Methyltetrahydropteroyltri-L-glutamate + L-Homocysteine <=> Tetrahydropteroyltri-L-glutamate + L-Methionine (R04405, EC 2.1.1.14). Catalysed by 5-methyltetrahydropteroyltriglutamate--homocysteine methyltransferase: CCZ27_07510.

Reaction sequence 2:
(1) L-Serine <=> O-Acetyl-L-serine. L-Serine + Acetyl-CoA <=> O-Acetyl-L-serine + CoA (R00586, EC 2.3.1.30). Catalysed by serine O-acetyltransferase: CCZ27_05400, cysE (CCZ27_08395).
(2) O-Acetyl-L-serine + Hydrogen sulfide => L-Cysteine. O-Acetyl-L-serine + Hydrogen sulfide <=> L-Cysteine + Acetate (R00897, EC 2.5.1.47). Catalysed by cysteine synthase: cysK (CCZ27_05395), cysK (CCZ27_12470).

Reaction sequence 3 (genes listed for only part of it):
(1) L-Methionine => S-Adenosyl-L-methionine. Orthophosphate + Diphosphate + S-Adenosyl-L-methionine <=> ATP + L-Methionine + H2O (R00177, EC 2.5.1.6). Catalysed by S-adenosylmethionine synthetase: CCZ27_21775.
(2) S-Adenosyl-L-methionine => S-Adenosyl-L-homocysteine. Reaction R04858. No gene is listed for this step.
(3) S-Adenosyl-L-homocysteine => L-Homocysteine. S-Adenosyl-L-homocysteine + H2O <=> Adenosine + L-Homocysteine (R00192, EC 3.13.2.1). Catalysed by adenosylhomocysteinase: CCZ27_21770.
(4) L-Serine + L-Homocysteine => L-Cystathionine. Reaction R01290. No gene is listed for this step.

Further reactions:
- S-Adenosylmethioninamine => 5'-Methylthioadenosine. S-Adenosylmethioninamine + Putrescine <=> 5'-Methylthioadenosine + Spermidine (R01920, EC 2.5.1.16). Catalysed by spermidine synthase: CCZ27_06220, CCZ27_08375, CCZ27_19900.
- 5'-Methylthioadenosine => S-Methyl-5-thio-D-ribose 1-phosphate. 5'-Methylthioadenosine + Orthophosphate <=> Adenine + S-Methyl-5-thio-D-ribose 1-phosphate (R01402, EC 2.4.2.28). Catalysed by purine-nucleoside/S-methyl-5'-thioadenosine phosphorylase / adenosine deaminase: CCZ27_04105.
- S-Methyl-5-thio-D-ribose 1-phosphate <=> S-Methyl-5-thio-D-ribulose 1-phosphate (R04420, EC 5.3.1.23). Catalysed by methylthioribose-1-phosphate isomerase: mtnA (CCZ27_14295).
- 4-Methylthio-2-oxobutanoic acid => L-Methionine. 4-Methylthio-2-oxobutanoic acid + L-Glutamate <=> L-Methionine + 2-Oxoglutarate (R07396, EC 2.6.1.57). Catalysed by aromatic-amino-acid transaminase: CCZ27_07145.
- Methanethiol => L-Methionine. O-Acetyl-L-homoserine + Methanethiol <=> L-Methionine + Acetate (R00651, EC 2.5.1.49). Catalysed by O-acetylhomoserine (thiol)-lyase: CCZ27_06225.
- 5'-Methylthioadenosine => 5'-S-Methyl-5'-thioinosine. 5'-Methylthioadenosine + H2O <=> 5'-S-Methyl-5'-thioinosine + Ammonia (R09660, EC 3.5.4.31). Catalysed by 5-methylthioadenosine/S-adenosylhomocysteine deaminase: CCZ27_11275.
- 5'-S-Methyl-5'-thioinosine => S-Methyl-5-thio-D-ribose 1-phosphate. 5'-S-Methyl-5'-thioinosine + Orthophosphate <=> Hypoxanthine + S-Methyl-5-thio-D-ribose 1-phosphate (R09668, EC 2.4.2.44). Catalysed by 5'-methylthioinosine phosphorylase: CCZ27_08505.
- S-Inosyl-L-homocysteine => S-Adenosyl-L-homocysteine. S-Adenosyl-L-homocysteine + H2O <=> S-Inosyl-L-homocysteine + Ammonia (R00193, EC 3.5.4.28). Catalysed by 5-methylthioadenosine/S-adenosylhomocysteine deaminase: CCZ27_11275.
- L-Homoserine => O-Acetyl-L-homoserine. Acetyl-CoA + L-Homoserine <=> CoA + O-Acetyl-L-homoserine (R01776, EC 2.3.1.31). Catalysed by homoserine O-acetyltransferase/O-succinyltransferase: CCZ27_19815.
- O-Acetyl-L-homoserine => L-Homocysteine. O-Acetyl-L-homoserine + Hydrogen sulfide <=> L-Homocysteine + Acetate (R01287, EC 2.5.1.49). Catalysed by O-acetylhomoserine (thiol)-lyase: CCZ27_06225.
- O-Acetyl-L-homoserine => L-Homocysteine. O-Acetyl-L-homoserine + Thiosulfate + Thioredoxin + H+ <=> L-Homocysteine + Sulfite + Thioredoxin disulfide + Acetate (R02026). Catalysed by cystathionine gamma-synthase: CCZ27_02810; O-acetylhomoserine (thiol)-lyase: CCZ27_06225.
- O-Acetyl-L-homoserine => L-Cystathionine. O-Acetyl-L-homoserine + L-Cysteine <=> L-Cystathionine + Acetate (R03217, EC 2.5.1.48). Catalysed by cystathionine gamma-synthase: CCZ27_02810.
- O-Succinyl-L-homoserine => 2-Oxobutanoate. O-Succinyl-L-homoserine + H2O <=> 2-Oxobutanoate + Succinate + Ammonia (R00999, EC 2.5.1.48). Catalysed by cystathionine gamma-synthase: CCZ27_02810.
- 2-Oxobutanoate <=> (S)-2-Aminobutanoate. (S)-2-Aminobutanoate + 2-Oxoglutarate <=> 2-Oxobutanoate + L-Glutamate (R10991, EC 2.6.1.42). Catalysed by branched-chain amino acid aminotransferase: CCZ27_13565.
- (S)-2-Aminobutanoate => gamma-L-Glutamyl-L-2-aminobutyrate. ATP + L-Glutamate + (S)-2-Aminobutanoate <=> ADP + Orthophosphate + gamma-L-Glutamyl-L-2-aminobutyrate (R10993, EC 6.3.2.2). Catalysed by glutamate---cysteine ligase: gshA (CCZ27_17545).
- O-Succinyl-L-homoserine => L-Homocysteine. O-Succinyl-L-homoserine + Hydrogen sulfide <=> L-Homocysteine + Succinate (R01288, EC 2.5.1.48, 2.5.1.-). Catalysed by cystathionine gamma-synthase: CCZ27_02810; O-succinylhomoserine sulfhydrylase: CCZ27_04460.
- L-Cysteine <=> Pyruvate. L-Cysteine + H2O <=> Hydrogen sulfide + Pyruvate + Ammonia (R00782, EC 4.4.1.13). Catalysed by cysteine-S-conjugate beta-lyase: metC.
- Mercaptopyruvate => Pyruvate. Mercaptopyruvate + Thioredoxin <=> Hydrogen sulfide + Pyruvate + Thioredoxin disulfide (R03105, EC 2.8.1.2). Catalysed by thiosulfate/3-mercaptopyruvate sulfurtransferase: CCZ27_05805, CCZ27_13125.
- L-Cysteine <=> D-Cysteine (R00903, EC 5.1.1.10). Catalysed by amino-acid racemase: CCZ27_03930.
- L-Cystine => Thiocysteine. L-Cystine + H2O <=> Pyruvate + Ammonia + Thiocysteine (R02408, EC 4.4.1.13). Catalysed by cysteine-S-conjugate beta-lyase: metC.
- O-Phospho-L-serine <=> 3-Phosphonooxypyruvate. O-Phospho-L-serine + 2-Oxoglutarate <=> 3-Phosphonooxypyruvate + L-Glutamate (R04173, EC 2.6.1.52). Catalysed by phosphoserine aminotransferase: CCZ27_04720.
- O-Phospho-L-serine => L-Cysteine. O-Phospho-L-serine + Hydrogen sulfide <=> L-Cysteine + Orthophosphate (R07274, EC 2.5.1.47). Catalysed by cysteine synthase: cysK.
- O-Acetyl-L-serine => S-Sulfo-L-cysteine. O-Acetyl-L-serine + Thiosulfate <=> S-Sulfo-L-cysteine + Acetate (R03132, EC 2.5.1.144). Catalysed by S-sulfo-L-cysteine synthase (O-acetyl-L-serine-dependent): CCZ27_04770.
- (2R)-3-Sulfolactate <=> 3-Sulfopyruvate. (2R)-3-Sulfolactate + NAD+ <=> 3-Sulfopyruvate + NADH + H+ (R07136, EC 1.1.1.37). Catalysed by malate dehydrogenase: CCZ27_06420.

Name of this pathway: Cysteine and methionine metabolism - Thauera sinica
KEGG pathway thk00270
Class: Metabolism > Amino acid metabolism

Modules complete in this genome:
- Cysteine biosynthesis, serine => cysteine (M00021)
- Methionine biosynthesis, aspartate => homoserine => methionine (M00017)
